MapMan bin: RNA processing > pre-mRNA splicing > spliceosome-associated non-snRNP MOS4-associated complex (MAC) > core components > component MAC3
Species: Panicum hallii
Database: MapMan bin assignment (PLAZA 5.0)
Identifier: 16.2.5.1.4
Parent bin: RNA processing > pre-mRNA splicing > spliceosome-associated non-snRNP MOS4-associated complex (MAC) > core components

Genes assigned to this bin (1):
- Pahal.9G228900
